One subsystem of AGORA2 Anaerostipes hadrus ERR2221197, a genome-scale metabolic model of Anaerostipes hadrus ERR2221197, version 2.01: 112 reactions and 114 genes.

1. Demand for ATP, Cytosolic
   ATP + H2O => ADP + H+ + phosphate  (cytosol)

2. DNA replication
   => DNA replication  (cytosol)
   Genes: unknown gene and ERR2221197.contigs.RAST.CDS.738 and ERR2221197.contigs.RAST.CDS.2620 and ERR2221197.contigs.RAST.CDS.64 and (ERR2221197.contigs.RAST.CDS.1241 or ERR2221197.contigs.RAST.CDS.321) and ERR2221197.contigs.RAST.CDS.1242 and (ERR2221197.contigs.RAST.CDS.2282 or ERR2221197.contigs.RAST.CDS.322) and ERR2221197.contigs.RAST.CDS.2200 and ERR2221197.contigs.RAST.CDS.318 and unknown gene and ERR2221197.contigs.RAST.CDS.2043 and ERR2221197.contigs.RAST.CDS.317 and unknown gene and (ERR2221197.contigs.RAST.CDS.841 or ERR2221197.contigs.RAST.CDS.2274) and (ERR2221197.contigs.RAST.CDS.410 or ERR2221197.contigs.RAST.CDS.1084 or ERR2221197.contigs.RAST.CDS.2339) and ERR2221197.contigs.RAST.CDS.1167 and (ERR2221197.contigs.RAST.CDS.1881 or ERR2221197.contigs.RAST.CDS.1378 or ERR2221197.contigs.RAST.CDS.956) and unknown gene and ERR2221197.contigs.RAST.CDS.788 and (ERR2221197.contigs.RAST.CDS.1261 or ERR2221197.contigs.RAST.CDS.665 or ERR2221197.contigs.RAST.CDS.2149) and ERR2221197.contigs.RAST.CDS.2396 and ERR2221197.contigs.RAST.CDS.2397 and ERR2221197.contigs.RAST.CDS.1570

3. Protein biosynthesis
   => Protein biosynthesis  (cytosol)
   Genes: ERR2221197.contigs.RAST.CDS.2563 and ERR2221197.contigs.RAST.CDS.1972 and ERR2221197.contigs.RAST.CDS.1994 and ERR2221197.contigs.RAST.CDS.407 and ERR2221197.contigs.RAST.CDS.1986 and ERR2221197.contigs.RAST.CDS.316 and ERR2221197.contigs.RAST.CDS.1966 and ERR2221197.contigs.RAST.CDS.1812 and ERR2221197.contigs.RAST.CDS.1975 and ERR2221197.contigs.RAST.CDS.1973 and ERR2221197.contigs.RAST.CDS.2227 and ERR2221197.contigs.RAST.CDS.1168 and ERR2221197.contigs.RAST.CDS.2244 and ERR2221197.contigs.RAST.CDS.1958 and ERR2221197.contigs.RAST.CDS.991 and ERR2221197.contigs.RAST.CDS.1968 and ERR2221197.contigs.RAST.CDS.2417 and ERR2221197.contigs.RAST.CDS.69 and ERR2221197.contigs.RAST.CDS.1959 and ERR2221197.contigs.RAST.CDS.303 and ERR2221197.contigs.RAST.CDS.2027 and ERR2221197.contigs.RAST.CDS.1708 and ERR2221197.contigs.RAST.CDS.1978 and ERR2221197.contigs.RAST.CDS.1985 and ERR2221197.contigs.RAST.CDS.1709 and ERR2221197.contigs.RAST.CDS.1696 and ERR2221197.contigs.RAST.CDS.23 and unknown gene and ERR2221197.contigs.RAST.CDS.740 and ERR2221197.contigs.RAST.CDS.1970 and ERR2221197.contigs.RAST.CDS.2562 and ERR2221197.contigs.RAST.CDS.1782 and ERR2221197.contigs.RAST.CDS.1977 and ERR2221197.contigs.RAST.CDS.2025 and ERR2221197.contigs.RAST.CDS.1983 and ERR2221197.contigs.RAST.CDS.804 and ERR2221197.contigs.RAST.CDS.409 and ERR2221197.contigs.RAST.CDS.1710 and ERR2221197.contigs.RAST.CDS.844 and ERR2221197.contigs.RAST.CDS.1967 and ERR2221197.contigs.RAST.CDS.166 and ERR2221197.contigs.RAST.CDS.759 and ERR2221197.contigs.RAST.CDS.1962 and ERR2221197.contigs.RAST.CDS.1974 and ERR2221197.contigs.RAST.CDS.2435 and ERR2221197.contigs.RAST.CDS.679 and ERR2221197.contigs.RAST.CDS.1984 and ERR2221197.contigs.RAST.CDS.1920 and ERR2221197.contigs.RAST.CDS.1965 and ERR2221197.contigs.RAST.CDS.2611 and (ERR2221197.contigs.RAST.CDS.565 or ERR2221197.contigs.RAST.CDS.1780) and ERR2221197.contigs.RAST.CDS.1995 and ERR2221197.contigs.RAST.CDS.1964 and ERR2221197.contigs.RAST.CDS.1988 and ERR2221197.contigs.RAST.CDS.307 and ERR2221197.contigs.RAST.CDS.2026 and ERR2221197.contigs.RAST.CDS.1031 and ERR2221197.contigs.RAST.CDS.2379 and ERR2221197.contigs.RAST.CDS.716 and ERR2221197.contigs.RAST.CDS.1969 and ERR2221197.contigs.RAST.CDS.1971 and ERR2221197.contigs.RAST.CDS.2437 and ERR2221197.contigs.RAST.CDS.858 and unknown gene and ERR2221197.contigs.RAST.CDS.715 and unknown gene and ERR2221197.contigs.RAST.CDS.1379 and ERR2221197.contigs.RAST.CDS.1976 and ERR2221197.contigs.RAST.CDS.411 and ERR2221197.contigs.RAST.CDS.2041 and ERR2221197.contigs.RAST.CDS.992 and ERR2221197.contigs.RAST.CDS.1961 and ERR2221197.contigs.RAST.CDS.1695 and ERR2221197.contigs.RAST.CDS.1963 and ERR2221197.contigs.RAST.CDS.251 and ERR2221197.contigs.RAST.CDS.1960 and ERR2221197.contigs.RAST.CDS.1714

4. RNA transcription
   => RNA transcription  (cytosol)
   Genes: ERR2221197.contigs.RAST.CDS.842 and unknown gene and ERR2221197.contigs.RAST.CDS.1987 and ERR2221197.contigs.RAST.CDS.757 and (ERR2221197.contigs.RAST.CDS.786 or ERR2221197.contigs.RAST.CDS.789) and unknown gene and ERR2221197.contigs.RAST.CDS.1697 and ERR2221197.contigs.RAST.CDS.1024 and unknown gene and ERR2221197.contigs.RAST.CDS.1698 and ERR2221197.contigs.RAST.CDS.2098 and ERR2221197.contigs.RAST.CDS.315 and ERR2221197.contigs.RAST.CDS.1263

Boundary reactions, cytosol, leaves the system: 4-Hydroxy-benzyl alcohol; 5-deoxyribose; Hydroquinone; Biotin.

Boundary reactions, cytosol, both ways: 4,5-dihydroxy-2,3-pentanedione; Produced biomass; Peptidoglycan polymer (n-1 subunits).

Boundary reactions, extracellular space, both ways: meso-2,6-Diaminoheptanedioate; 4-Aminobutanoate; Acetate; N-acetyl-D-glucosamine; D-alanine; L-alanine; L-alanyl-L-aspartate; L-alanyl-L-glutamine; L-alanyl-L-glutamate; L-alanylglycine; L-alanyl-L-histidine; L-alanyl-L-leucine; L-alanyl-L-threonine; Arbutin; L-arginine; arsenite; arsenate; Biotin; Butyrate; calcium(2+); Cadmium; L-cysteinylglycine; Chloride; Carbon dioxide; Co2+; chromate; Cu2+; 2-deoxy-D-ribose; Fe2+; Fe3+; Folate; Formate; D-Fructose; galactitol; D-Glucosamine; D-glucose; L-glutamine; L-glutamate; Glycyl-L-asparagine; Glycyl-L-aspartate; Glycerol; Gly-Cys; Glycyl-L-glutamine; Glycyl-L-glutamate; Glycylleucine; Glycyl-L-methionine; Glycylphenylalanine; Glycylproline; Glycyl-L-tyrosine; proton; Water; Hg2+; Hypoxanthine; L-isoleucine; Indole; potassium; D-lactate; L-lactate; L-leucine; Maltose; Maltohexaose; maltotriose; D-Mannose; Melibiose; D-Methionine; L-methionine; L-methionyl-L-alanine; L-methionine-R-sulfoxide; L-Methionine Sulfoxide; magnesium; Mn2+; D-Mannitol; Menaquinone 7; Sodium; Ammonium; O2; Ornithine; Lead; L-phenylalanine; Protoheme; hydrogenphosphate; (R)-Pantothenate; L-proline; Putrescine; D-ribose; Riboflavin; Salicin; D-glucitol; sulfate; Spermidine; Succinate; Sucrose; Taurine; Thiamin; Trehalose; L-tryptophan; thiosulfate(2-); L-tyrosine; L-valine; aldehydo-D-xylose; Zinc.

Subsystem: Exchange/demand reaction